Oropetium_20150105_20339 targets
Oropetium thomaeum, PlantRegMap

Method: promoter motif matches that lie in conserved elements or pass the FunTFBS conservation filter

Targets with a functional binding site (FunTFBS) (36):
Oropetium_20150105_00987, Oropetium_20150105_01075, Oropetium_20150105_01081, Oropetium_20150105_01330, Oropetium_20150105_01486, Oropetium_20150105_01856, Oropetium_20150105_03477, Oropetium_20150105_03735, Oropetium_20150105_05554, Oropetium_20150105_07074, Oropetium_20150105_07722, Oropetium_20150105_07960, Oropetium_20150105_10031, Oropetium_20150105_12227, Oropetium_20150105_12821, Oropetium_20150105_13276, Oropetium_20150105_14537, Oropetium_20150105_14676, Oropetium_20150105_15280, Oropetium_20150105_15716, Oropetium_20150105_15741, Oropetium_20150105_15986, Oropetium_20150105_17840, Oropetium_20150105_18239, Oropetium_20150105_18371,
Oropetium_20150105_19134, Oropetium_20150105_20618, Oropetium_20150105_22380, Oropetium_20150105_22816, Oropetium_20150105_23590, Oropetium_20150105_24520, Oropetium_20150105_26612, Oropetium_20150105_27088, Oropetium_20150105_28038, Oropetium_20150105_28043, Oropetium_20150105_28340

Targets with a motif in a conserved element (109):
Oropetium_20150105_00206, Oropetium_20150105_00207, Oropetium_20150105_00445, Oropetium_20150105_00676, Oropetium_20150105_00934, Oropetium_20150105_01579, Oropetium_20150105_01966, Oropetium_20150105_02243, Oropetium_20150105_02289, Oropetium_20150105_02332, Oropetium_20150105_02372, Oropetium_20150105_02558, Oropetium_20150105_02955, Oropetium_20150105_03094, Oropetium_20150105_03130, Oropetium_20150105_03635, Oropetium_20150105_03950, Oropetium_20150105_04560, Oropetium_20150105_05589, Oropetium_20150105_05639, Oropetium_20150105_05863, Oropetium_20150105_05872, Oropetium_20150105_05918, Oropetium_20150105_05954, Oropetium_20150105_06033,
Oropetium_20150105_06043, Oropetium_20150105_06452, Oropetium_20150105_06698, Oropetium_20150105_07050, Oropetium_20150105_07085, Oropetium_20150105_07169, Oropetium_20150105_07668, Oropetium_20150105_08080, Oropetium_20150105_08259, Oropetium_20150105_08318, Oropetium_20150105_08319, Oropetium_20150105_08348, Oropetium_20150105_08466, Oropetium_20150105_09224, Oropetium_20150105_09519, Oropetium_20150105_09545, Oropetium_20150105_10420, Oropetium_20150105_10665, Oropetium_20150105_10761, Oropetium_20150105_10911, Oropetium_20150105_11337, Oropetium_20150105_11470, Oropetium_20150105_11833, Oropetium_20150105_11852, Oropetium_20150105_11955,
Oropetium_20150105_12639, Oropetium_20150105_13574, Oropetium_20150105_13784, Oropetium_20150105_14814, Oropetium_20150105_14995, Oropetium_20150105_15493, Oropetium_20150105_15740, Oropetium_20150105_16441, Oropetium_20150105_16456, Oropetium_20150105_16516, Oropetium_20150105_16636, Oropetium_20150105_16795, Oropetium_20150105_16992, Oropetium_20150105_16993, Oropetium_20150105_17545, Oropetium_20150105_17887, Oropetium_20150105_17889, Oropetium_20150105_18243, Oropetium_20150105_18256, Oropetium_20150105_18374, Oropetium_20150105_18631, Oropetium_20150105_18828, Oropetium_20150105_18857, Oropetium_20150105_19328, Oropetium_20150105_19380,
Oropetium_20150105_19763, Oropetium_20150105_19966, Oropetium_20150105_20020, Oropetium_20150105_20078, Oropetium_20150105_20691, Oropetium_20150105_21178, Oropetium_20150105_21204, Oropetium_20150105_21431, Oropetium_20150105_21635, Oropetium_20150105_21636, Oropetium_20150105_21637, Oropetium_20150105_22149, Oropetium_20150105_22150, Oropetium_20150105_22256, Oropetium_20150105_22321, Oropetium_20150105_22552, Oropetium_20150105_22758, Oropetium_20150105_23712, Oropetium_20150105_24091, Oropetium_20150105_25325, Oropetium_20150105_25371, Oropetium_20150105_25372, Oropetium_20150105_25813, Oropetium_20150105_26135, Oropetium_20150105_26141,
Oropetium_20150105_26389, Oropetium_20150105_26543, Oropetium_20150105_26945, Oropetium_20150105_26949, Oropetium_20150105_27425, Oropetium_20150105_27558, Oropetium_20150105_27563, Oropetium_20150105_27572, Oropetium_20150105_27628
